Adenosylcobalamin biosynthesis in Shewanella pealeana ATCC 700345

Class: Cofactor biosynthesis. Proteins placed by automatic annotation (unreviewed entries).

Sub-pathway: adenosylcobalamin from cob(II)yrinate a,c-diamide
Step 2 of 7: corrinoid adenosyltransferase (EC 2.5.1.17). Genes: Spea_3376 (A8H803)
  2 cob(II)yrinate a,c diamide + reduced [electron-transfer flavoprotein] + 2 ATP = 2 adenosylcob(III)yrinate a,c-diamide + 2 triphosphate + oxidized [electron-transfer flavoprotein] + 3 H(+) [RHEA:11528]
  2 cob(II)alamin + reduced [electron-transfer flavoprotein] + 2 ATP = 2 adenosylcob(III)alamin + 2 triphosphate + oxidized [electron-transfer flavoprotein] + 3 H(+) [RHEA:28671]
Step 5 of 7: adenosylcobinamide-phosphate guanylyltransferase (EC 2.7.7.62); adenosylcobinamide kinase (EC 2.7.1.156). Genes: Spea_3378 (A8H805)
  adenosylcob(III)inamide phosphate + GTP + H(+) = adenosylcob(III)inamide-GDP + diphosphate [RHEA:22712]
  adenosylcob(III)inamide + ATP = adenosylcob(III)inamide phosphate + ADP + H(+) [RHEA:15769]
  adenosylcob(III)inamide + GTP = adenosylcob(III)inamide phosphate + GDP + H(+) [RHEA:15765]

Not placed at a step:
Other members. Genes: Spea_1000 (A8H190), cobQ (Spea_3377, A8H804)
